A KEGG organism pathway
Organism: Spiroplasma chinense (Prokaryotes > Bacteria > Mycoplasmatota > Spiroplasma)
Derived from the reference map by orthology, which does not show that the pathway is active here.

[Reactions]
Phylloquinone => Phylloquinol. Phylloquinone + NADH + H+ <=> Phylloquinol + NAD+ (R03816, EC 1.6.5.2). Catalysed by NAD(P)H dehydrogenase (quinone): SCHIN_v1c07240.
Menaquinone => Menaquinol. Menaquinone + H+ + NADH <=> Menaquinol + NAD+ (R02964, EC 1.6.5.2). Catalysed by NAD(P)H dehydrogenase (quinone): SCHIN_v1c07240.

Name of this pathway: Ubiquinone and other terpenoid-quinone biosynthesis - Spiroplasma chinense
KEGG pathway schi00130
Class: Metabolism > Metabolism of cofactors and vitamins
